Organism: Lotus japonicus
Source: MapMan bin assignment (MapMan store resource 543)

Genes assigned to this bin (1):
- lotjagi3g1v0382500

MapMan bin: Solute transport > channels > chloride anion channel (VCCN)
Identifier: 24.3.8
Parent bin: Solute transport > channels
